A KEGG organism pathway
Organism: Corynebacterium urogenitale (Prokaryotes > Bacteria > Actinomycetota > Corynebacterium)
Projected from a reference pathway through KEGG orthologs, so not all of it need apply to this organism.

Reactions
Dolichyl phosphate D-mannose + [Protein]-L-serine => (Man)1 (Ser/Thr)1. Dolichyl phosphate D-mannose + [Protein]-L-serine <=> Dolichyl phosphate + G13027 (R07620, EC 2.4.1.109). Catalysed by dolichyl-phosphate-mannose-protein mannosyltransferase: pmt (CUROG_07645).

Name of this pathway: Mannose type O-glycan biosynthesis - Corynebacterium urogenitale
KEGG pathway cuo00515
Class: Metabolism > Glycan biosynthesis and metabolism
